Pentose phosphate pathway in Prevotella pleuritidis F0068
Subsystem of AGORA2 Prevotella pleuritidis F0068, a genome-scale metabolic model of Prevotella pleuritidis F0068, version 2.01. It holds 12 reactions and 10 genes.
Reactions are grouped by the subsystem they have in other AGORA2 strains.

1. Deoxyribokinase, EC 2.7.1.15
   ATP + 2-deoxy-D-ribose -> 2-deoxy-D-ribose 5-phosphate(2-) + ADP + H+  (cytoplasm)
   Genes: HMPREF1218_RS07430

2. 2-Deoxy-D-ribose-5-phosphate acetaldehyde-lyase, EC 4.1.2.4
   2-deoxy-D-ribose 5-phosphate(2-) <-> Acetaldehyde + Glyceraldehyde 3-phosphate  (cytoplasm)
   Genes: HMPREF1218_RS11050

3. 2-dehydro-3-deoxy-D-gluconate-6-phosphate, EC 4.1.2.14
   2-Dehydro-3-deoxy-D-gluconate 6-phosphate <-> Glyceraldehyde 3-phosphate + Pyruvate  (cytoplasm)
   Genes: HMPREF1218_RS06955 and HMPREF1218_RS06955

4. Transaldolase, EC 2.2.1.2
   Glyceraldehyde 3-phosphate + Sedoheptulose 7-phosphate <-> D-Erythrose 4-phosphate + D-Fructose 6-phosphate  (cytoplasm)

5. Sedoheptulose 1,7-bisphosphate D-glyceraldehyde-3-phosphate-lyase, EC 4.1.2.13
   Sedoheptulose 1,7-bisphosphate <-> Dihydroxyacetone phosphate + D-Erythrose 4-phosphate  (cytoplasm)
   Genes: HMPREF1218_RS09105 or HMPREF1218_RS06415

6. Transketolase, EC 2.2.1.1
   D-Erythrose 4-phosphate + D-xylulose 5-phosphate(2-) <-> D-Fructose 6-phosphate + Glyceraldehyde 3-phosphate  (cytoplasm)
   Genes: HMPREF1218_RS01270

7. Transketolase, EC 2.2.1.1
   alpha-D-Ribose 5-phosphate + D-xylulose 5-phosphate(2-) <-> Glyceraldehyde 3-phosphate + Sedoheptulose 7-phosphate  (cytoplasm)
   Genes: HMPREF1218_RS01270

8. ATPSedoheptulose 7-phosphate 1-phosphotransferase, EC 2.7.1.11
   ATP + Sedoheptulose 7-phosphate -> ADP + H+ + Sedoheptulose 1,7-bisphosphate  (cytoplasm)
   Genes: HMPREF1218_RS04710

9. Ribokinase, EC 2.7.1.15
   ATP + D-ribose -> ADP + H+ + alpha-D-Ribose 5-phosphate  (cytoplasm)
   Genes: HMPREF1218_RS07430

10. Phosphoribosylpyrophosphate Synthetase, EC 2.7.6.1
   ATP + alpha-D-Ribose 5-phosphate <-> AMP + H+ + 5-Phospho-alpha-D-ribose 1-diphosphate  (cytoplasm)
   Genes: HMPREF1218_RS01965

11. Ribose-5-Phosphate Isomerase, EC 5.3.1.6
   alpha-D-Ribose 5-phosphate <-> D-ribulose 5-phosphate(2-)  (cytoplasm)
   Genes: HMPREF1218_RS01265

12. Ribulose 5-Phosphate 3-Epimerase, EC 5.1.3.1
   D-ribulose 5-phosphate(2-) <-> D-xylulose 5-phosphate(2-)  (cytoplasm)
   Genes: HMPREF1218_RS10170

Genes: HMPREF1218_RS07430, HMPREF1218_RS11050, HMPREF1218_RS06955, HMPREF1218_RS09105, HMPREF1218_RS06415, HMPREF1218_RS04710, HMPREF1218_RS01965, HMPREF1218_RS10170, HMPREF1218_RS01265, HMPREF1218_RS01270